Butanoate metabolism - Candidatus Blochmanniella camponoti
KEGG pathway bhb00650
Organism: Candidatus Blochmanniella camponoti (Prokaryotes > Bacteria > Enterobacteria > Blochmanniella)
Projected from a reference pathway through KEGG orthologs, so not all of it need apply to this organism.
Class: Metabolism > Carbohydrate metabolism

Reactions
- Succinate <=> Fumarate. Quinone + Succinate <=> Hydroquinone + Fumarate (R02164, EC 1.3.5.1). Catalysed by succinate dehydrogenase flavoprotein subunit: sdhA (M9394_03275); succinate dehydrogenase cytochrome b subunit: sdhC (M9394_03265); succinate dehydrogenase membrane anchor subunit: sdhD (M9394_03270).
- Pyruvate => (S)-2-Acetolactate. (S)-2-Acetolactate + CO2 <=> 2 Pyruvate (R00226, EC 2.2.1.6). Catalysed by acetolactate synthase I/II/III large subunit: ilvG (M9394_01365); acetolactate synthase II small subunit: ilvM (M9394_01360).
